Rubisco shunt

Organism: Zea mays CML322
Source: MaizeGDB_E2P2_CML322 E2P2 pathway table (computationally predicted pathway/genome database)

Identifier: PWY-5723
Pathway class: Generation of Precursor Metabolites and Energy
Linked pathways: pyruvate -> pyruvate decarboxylation to acetyl CoA
Evidence in the reference record: computational

Summary (from the reference record of this pathway):
Oil is a major carbon reserve in most plant seeds. Conversion of carbohydrates to oil is generally achieved by glycolysis I (from glucose 6-phosphate) and glycolysis IV (plant cytosol). Pyruvate, the end product of glycolysis, is further decarboxylated to acetyl-CoA, the precursor for fatty acid and oil biosynthesis. However, in the process, one-third of carbon is lost as CO2. An elegant experiment recently reported by Schwender et. al.[PMID 15592419], illustrated the existence of a Rubisco shunt. Comparing to glycolysis, the Rubisco shunt results in an increase of carbon conversion efficiency, yielding 20% more acetyl-CoA with 40% less carbon loss. They further showed that in oilseed rape, the Rubisco shunt is responsible for the production of 37% -75% of phosphoglycerate in the developing embryo. There are three stages in the Rubisco shunt. Stage I is composed of the non-oxidative pentose phosphate pathway (in reverse direction of what is shown in pentose phosphate pathway (non-oxidative branch)), where a series re-arrangement of carbon skeleton converts the six-carbon sugar fructose-6-phosphate to the five-carbon sugar ribulose-5-phosphate. Ribulose-5-phosphate is further converted to ribulose-1,5-bisphosphate. The net change is: 5 fructose-6-phosphate = 6 ribulose-1,5-bisphosphate Stage II is catalyzed by the carboxylase activity of Rubisco, which fixes one molecule CO2 with one molecule ribulose-1,5-bisphosphate yielding two molecules three-carbon phosphoglycerate. The net change is: 6 ribulose-1,5-bisphosphate + 6 CO2 = 12 phosphoglycerate In stage III, phosphoglycerate is converted to pyruvate via the later steps of glycolysis. Pyruvate is further metabolized to acetyl-CoA which fuels fatty acid biosynthesis (fatty acid biosynthesis initiation I and seed oil (diacylglycerol and triacylglycerol biosynthesis) accumulation. The net change is: 12 phosphoglycerate = 12 acetyl-CoA + 12 CO2 Overall, the net carbon stoichiometry via Rubisco shunt is: 5 fructose-6-phosphate = 12 acetyl-CoA + 6 CO2 Comparing to glycolysis: 5 fructose-6-phosphate = 10 acetyl-CoA + 10 CO2 Thus Rubisco shunt allows the conversion of carbohydrate into 20% more acetyl-CoA than glycolysis, and has 40% less carbon loss as CO2. Note that there is no active Calvin-Benson-Bassham cycle following the Rubisco step in developing seeds. This allows the continuation of Rubisco shunt to stage III. The whole pathway is located in the plastid.

Reactions in order:
1. β-D-fructofuranose 6-phosphate + D-glyceraldehyde 3-phosphate <=> D-erythrose 4-phosphate + D-xylulose 5-phosphate (EC 2.2.1.1; 2TRANSKETO-RXN)
   enzyme: transketolase, encoded by Zm00025ab089400, Zm00025ab392380
2. β-D-fructofuranose 6-phosphate + D-erythrose 4-phosphate <=> D-sedoheptulose 7-phosphate + D-glyceraldehyde 3-phosphate (EC 2.2.1.2; TRANSALDOL-RXN)
   enzyme: transaldolase, encoded by Zm00025ab147960, Zm00025ab178790, Zm00025ab377780
3. D-sedoheptulose 7-phosphate + D-glyceraldehyde 3-phosphate <=> D-ribose 5-phosphate + D-xylulose 5-phosphate (EC 2.2.1.1; 1TRANSKETO-RXN)
   enzyme: transketolase, encoded by Zm00025ab089400, Zm00025ab392380
4. D-ribose 5-phosphate <=> D-ribulose 5-phosphate (EC 5.3.1.6; RIB5PISOM-RXN)
   enzyme: ribose-5-phosphate isomerase, encoded by Zm00025ab030480, Zm00025ab221670, Zm00025ab312120
5. D-xylulose 5-phosphate <=> D-ribulose 5-phosphate (EC 5.1.3.1; RIBULP3EPIM-RXN)
   enzyme: ribulose-phosphate 3-epimerase, encoded by Zm00025ab006050, Zm00025ab329910, Zm00025ab418160
   follows step 3
6. D-ribulose 5-phosphate + ATP => H+ + D-ribulose-1,5-bisphosphate + ADP (EC 2.7.1.19; PHOSPHORIBULOKINASE-RXN)
   enzyme: phosphoribulokinase, encoded by Zm00025ab073630, Zm00025ab195370, Zm00025ab261940
   follows step 4
7. D-ribulose-1,5-bisphosphate + CO2 + H2O => 2 3-phospho-D-glycerate + 2 H+ (EC 4.1.1.39; RIBULOSE-BISPHOSPHATE-CARBOXYLASE-RXN)
   enzyme: ribulose-bisphosphate carboxylase, encoded by Zm00025ab028540, Zm00025ab041500, Zm00025ab050370, Zm00025ab052060, Zm00025ab095600, Zm00025ab204960, Zm00025ab293110, Zm00025ab394660, Zm00025ab449140, Zm00025ab452730, Zm00025ab452740, Zm00025ab453060, Zm00025ab453350, Zm00025ab454530, Zm00025ab454540, Zm00025ab454960, Zm00025ab455670, Zm00025ab455680, Zm00025ab455890, Zm00025ab456300, Zm00025ab456430, Zm00025ab457060, Zm00025ab457190, Zm00025ab457480, Zm00025ab458670, Zm00025ab458680
8. 3-phospho-D-glycerate <=> 2-phospho-D-glycerate (EC 5.4.2.12; 3PGAREARR-RXN)
   enzyme: phosphoglycerate mutase (2,3-diphosphoglycerate-independent), encoded by Zm00025ab016800, Zm00025ab054610, Zm00025ab075650, Zm00025ab127110, Zm00025ab142500, Zm00025ab155110, Zm00025ab219280, Zm00025ab382810, Zm00025ab390920, Zm00025ab426360
9. 2-phospho-D-glycerate <=> phosphoenolpyruvate + H2O (EC 4.2.1.11; 2PGADEHYDRAT-RXN)
   enzyme: phosphopyruvate hydratase, encoded by Zm00025ab012540, Zm00025ab012560, Zm00025ab012580, Zm00025ab027960, Zm00025ab101880, Zm00025ab142990, Zm00025ab166200, Zm00025ab281710, Zm00025ab313700, Zm00025ab323100, Zm00025ab388060, Zm00025ab392230, Zm00025ab413330, Zm00025ab451220
   follows step 7
10. H+ + phosphoenolpyruvate + ADP => pyruvate + ATP (EC 2.7.1.40; PEPDEPHOS-RXN)
   enzyme: pyruvate kinase, encoded by Zm00025ab025170, Zm00025ab053850, Zm00025ab062310, Zm00025ab067900, Zm00025ab132790, Zm00025ab163590, Zm00025ab175200, Zm00025ab204240, Zm00025ab312350, Zm00025ab316200, Zm00025ab366150, Zm00025ab405460, Zm00025ab422100, Zm00025ab451110
   follows step 7

Genes (78): Zm00025ab089400, Zm00025ab392380, Zm00025ab147960, Zm00025ab178790, Zm00025ab377780, Zm00025ab030480, Zm00025ab221670, Zm00025ab312120, Zm00025ab006050, Zm00025ab329910, Zm00025ab418160, Zm00025ab073630, Zm00025ab195370, Zm00025ab261940, Zm00025ab028540, Zm00025ab041500, Zm00025ab050370, Zm00025ab052060, Zm00025ab095600, Zm00025ab204960, Zm00025ab293110, Zm00025ab394660, Zm00025ab449140, Zm00025ab452730, Zm00025ab452740, Zm00025ab453060, Zm00025ab453350, Zm00025ab454530, Zm00025ab454540, Zm00025ab454960, Zm00025ab455670, Zm00025ab455680, Zm00025ab455890, Zm00025ab456300, Zm00025ab456430, Zm00025ab457060, Zm00025ab457190, Zm00025ab457480, Zm00025ab458670, Zm00025ab458680, Zm00025ab016800, Zm00025ab054610, Zm00025ab075650, Zm00025ab127110, Zm00025ab142500, Zm00025ab155110, Zm00025ab219280, Zm00025ab382810, Zm00025ab390920, Zm00025ab426360, Zm00025ab012540, Zm00025ab012560, Zm00025ab012580, Zm00025ab027960, Zm00025ab101880, Zm00025ab142990, Zm00025ab166200, Zm00025ab281710, Zm00025ab313700, Zm00025ab323100, Zm00025ab388060, Zm00025ab392230, Zm00025ab413330, Zm00025ab451220, Zm00025ab025170, Zm00025ab053850, Zm00025ab062310, Zm00025ab067900, Zm00025ab132790, Zm00025ab163590, Zm00025ab175200, Zm00025ab204240, Zm00025ab312350, Zm00025ab316200, Zm00025ab366150, Zm00025ab405460, Zm00025ab422100, Zm00025ab451110
